Gut microbiome atlas model msp_1261: Arginine and proline metabolism
Organism: unclassified Clostridiales 2 (metagenomic species pangenome msp_1261)
12 reactions.
The model file names no subsystems; reactions are grouped by the subsystem or pathway that their identifiers have in BiGG, VMH, KEGG or MetaCyc, so a group may be only a fragment of its pathway.

1. L-Proline:NAD+ 5-oxidoreductase (rxn00929), EC 1.5.1.2
   NAD + L-Proline <=> NADH + H+ + 1-Pyrroline-5-carboxylate  (cytosol)

2. L-Proline:NADP+ 5-oxidoreductase (rxn00931), EC 1.5.1.2
   NADP + L-Proline <=> NADPH + H+ + 1-Pyrroline-5-carboxylate  (cytosol)

3. N2-Acetyl-L-ornithine:2-oxoglutarate aminotransferase (rxn01637), EC 2.6.1.11
   2-Oxoglutarate + N-Acetylornithine <=> L-Glutamate + 2-Acetamido-5-oxopentanoate  (cytosol)

4. N2-Acetyl-L-ornithine:L-glutamate N-acetyltransferase (rxn01636), EC 2.3.1.35
   L-Glutamate + N-Acetylornithine <=> Ornithine + N-Acetyl-L-glutamate  (cytosol)

5. L-Ornithine carboxy-lyase (rxn00470), EC 4.1.1.17
   Ornithine + H+ => CO2 + Putrescine  (cytosol)

6. Carbamoyl-phosphate:L-ornithine carbamoyltransferase (rxn01019), EC 2.1.3.3
   Ornithine + Carbamoylphosphate => Phosphate + 2 H+ + Citrulline  (cytosol)

7. L-Arginine,NADPH:oxygen oxidoreductase (nitric-oxide-forming) (rxn14058), EC 1.14.13.39
   3 NADPH + 4 O2 + 2 L-Arginine + 3 H+ <=> 4 H2O + 3 NADP + 2 Citrulline + 2 NO  (cytosol)

8. ATP:N-acetyl-L-glutamate 5-phosphotransferase (rxn01917), EC 2.7.2.8
   ATP + H+ + N-Acetyl-L-glutamate <=> ADP + n-acetylglutamyl-phosphate  (cytosol)

9. N-Acetyl-L-glutamate-5-semialdehyde:NADP+ 5-oxidoreductase (rxn02465), EC 1.2.1.38
   NADP + Phosphate + 2-Acetamido-5-oxopentanoate <=> NADPH + n-acetylglutamyl-phosphate  (cytosol)

10. trans-4-Hydroxy-L-proline:NAD+ 5-oxidoreductase (rxn02356), EC 1.5.1.2, 1.5.1.12
   NAD + trans-4-Hydroxy-L-proline <=> NADH + H+ + 3-Hydroxy-L-1-pyrroline-5-carboxylate  (cytosol)

11. trans-4-Hydroxy-L-proline:NADP+ 5-oxidoreductase (rxn02358), EC 1.5.1.2, 1.5.1.12
   NADP + trans-4-Hydroxy-L-proline <=> NADPH + H+ + 3-Hydroxy-L-1-pyrroline-5-carboxylate  (cytosol)

12. rxn05124, EC 1.4.3.-
   H2O + O2 + gamma-L-Glutamylputrescine => NH3 + H2O2 + gamma-glutamyl-gamma-butyraldehyde  (cytosol)